Ribosome biogenesis in eukaryotes - Aciduliprofundum sp. MAR08-339
KEGG pathway acf03008
Organism: Aciduliprofundum sp. MAR08-339 (Prokaryotes > Archaea > Thermoplasmatota > Aciduliprofundum)
Projected from a reference pathway through KEGG orthologs, so not all of it need apply to this organism.
Class: Genetic Information Processing > Translation

Genes
  AciM339_0942: rRNA biogenesis protein [K14564]
  AciM339_1478: putative Zn-ribbon RNA-binding protein [K11130]
  AciM339_0087: hypothetical protein [K14568; EC 2.1.1.260]
  AciM339_1106: RNase P/RNase MRP subunit p29 [K03538; EC 3.1.26.5]
  AciM339_0957: small GTP-binding protein domain protein [K06943]
  AciM339_1476: NMD protein affecting ribosome stability and mRNA decay [K07562]
  AciM339_0029: translation initiation factor eIF-6, putative [K03264]
  AciM339_0866: rRNA metabolism protein, SBDS family [K14574]
  AciM339_1341: putative nucleoside kinase, CMP and AMP kinase [K18532; EC 2.7.4.3]
  AciM339_1235: serine/threonine protein kinase involved in cell cycle control [K07178; EC 2.7.11.1]
